Organism: Galdieria sulphuraria
Source: MapMan bin assignment (Mercator4 X4, Ensembl Plants 39)

Pex4 component (1):
Gasu_54980

Pex12 component (1):
- Gasu_45750 (peroxisomal membrane protein PEX12)

Pex22 component (1):
Gasu_43540

MapMan bin: Protein translocation > peroxisome > importomer translocation system > receptor monoubiquitination system
Identifier: 23.4.1.3
Parent bin: Protein translocation > peroxisome > importomer translocation system
Child terms with annotated genes: Protein translocation > peroxisome > importomer translocation system > receptor monoubiquitination system > Pex4 component (1); Protein translocation > peroxisome > importomer translocation system > receptor monoubiquitination system > Pex12 component (1); Protein translocation > peroxisome > importomer translocation system > receptor monoubiquitination system > Pex22 component (1)
